# Pentose and glucuronate interconversions - Budorcas taxicolor (takin)
KEGG pathway btax00040
Organism: Budorcas taxicolor (takin) (Eukaryotes > Animals > Mammals > Artiodactyla)
The steps and any description are KEGG's general ones. This genome's genes are matched to them by orthology.
Class: Metabolism > Carbohydrate metabolism

Glucuronate pathway (uronate pathway) (module M00014, complete in this genome)
1. UDP-glucose <=> UDP-glucuronate. UDP-glucose + H2O + 2 NAD+ <=> UDP-glucuronate + 2 NADH + 2 H+ (R00286, EC 1.1.1.22). Catalysed by UDPglucose 6-dehydrogenase: UGDH (128049771).
2. UDP-glucuronate <=> beta-D-Glucuronoside. UDP-glucuronate + ROH <=> UDP + beta-D-Glucuronoside (R01383, EC 2.4.1.17). Catalysed by glucuronosyltransferase: 128045030, 128045629, 128045630, 128045641, 128045642, 128049381, 128049407, 128049411, 128049412, 128049413, 128049450, 128049646, 128049668, 128049669, 128049673, 128049693, 128049844, 128049854.
3. beta-D-Glucuronoside => D-Glucuronate. H2O + beta-D-Glucuronoside <=> D-Glucuronate + Alcohol (R01478, EC 3.2.1.31). Catalysed by beta-glucuronidase: 128043814, 128067249; klotho: KL (128057844).
4. D-Glucuronate <=> L-Gulonate. L-Gulonate + NADP+ <=> D-Glucuronate + NADPH + H+ (R01481, EC 1.1.1.2). Catalysed by alcohol dehydrogenase (NADP+): AKR1A1 (128045001).
5. L-Gulonate <=> 3-Dehydro-L-gulonate. L-Gulonate + NAD+ <=> 3-Dehydro-L-gulonate + NADH + H+ (R02640, EC 1.1.1.45). Catalysed by L-gulonate 3-dehydrogenase: CRYL1 (128057520).
6. 3-Dehydro-L-gulonate <=> L-Xylulose. 3-Dehydro-L-gulonate <=> L-Xylulose + CO2 (R01905, EC 4.1.1.34). Catalysed by dehydro-L-gulonate decarboxylase: BKGD (128068892).
7. L-Xylulose <=> Xylitol. Xylitol + NADP+ <=> L-Xylulose + NADPH + H+ (R01904, EC 1.1.1.10). Catalysed by L-xylulose reductase: 128065464, 128065662.
8. Xylitol <=> D-Xylulose. Xylitol + NAD+ <=> D-Xylulose + NADH + H+ (R01896, EC 1.1.1.14). Catalysed by L-iditol 2-dehydrogenase: SORD (128054210).
9. D-Xylulose <=> D-Xylulose 5-phosphate. ATP + D-Xylulose <=> ADP + D-Xylulose 5-phosphate (R01639, EC 2.7.1.17). Catalysed by xylulokinase: XYLB (128047710).

Further reactions
- D-Glucose 1-phosphate => UDP-glucose. UTP + D-Glucose 1-phosphate <=> Diphosphate + UDP-glucose (R00289, EC 2.7.7.9). Catalysed by UTP--glucose-1-phosphate uridylyltransferase: UGP2 (128055957).
- Xylitol <=> D-Xylose. Xylitol + NADP+ <=> D-Xylose + NADPH + H+ (R01431, EC 1.1.1.21). Catalysed by aldehyde reductase: 128046310, 128046457.
- D-Xylose => D-Xylonolactone. D-Xylose + NADP+ <=> D-Xylonolactone + NADPH + H+ (R01430, EC 1.1.1.179). Catalysed by dihydrodiol dehydrogenase / D-xylose 1-dehydrogenase (NADP): DHDH (128064206).
- D-Ribulose 5-phosphate <=> D-Xylulose 5-phosphate (R01529, EC 5.1.3.1). Catalysed by ribulose-phosphate 3-epimerase: RPE (128043162).
- D-Ribulose <=> D-Ribulose 5-phosphate. ATP + D-Ribulose <=> ADP + D-Ribulose 5-phosphate (R01526, EC 2.7.1.47). Catalysed by D-ribulokinase: FGGY (128044565).
- L-Arabitol <=> L-Arabinose. L-Arabitol + NAD+ <=> L-Arabinose + NADH + H+ (R01758, EC 1.1.1.21). Catalysed by aldehyde reductase: 128046310, 128046457.
- L-Arabitol <=> L-Arabinose. L-Arabitol + NADP+ <=> L-Arabinose + NADPH + H+ (R01759, EC 1.1.1.21). Catalysed by aldehyde reductase: 128046310, 128046457.
- D-Ribitol 5-phosphate <=> CDP-ribitol. CTP + D-Ribitol 5-phosphate <=> Diphosphate + CDP-ribitol (R02921, EC 2.7.7.40). Catalysed by D-ribitol-5-phosphate cytidylyltransferase: CRPPA (128046583).

Modules complete in this genome
- Ascorbate biosynthesis, animals, glucose-1P => ascorbate (M00129)
- Glucuronate pathway (uronate pathway) (M00014)
